Organism: Thauera aminoaromatica. Proteins placed by automatic annotation (unreviewed entries).

Sub-pathway: isocitrate from oxaloacetate
Step 1 of 2: citrate synthase (unknown stereospecificity) (EC 2.3.3.16); citrate (Si)-synthase (EC 2.3.3.1). Genes: Tmz1t_2545 (C4K9S1)
  oxaloacetate + acetyl-CoA + H2O = citrate + CoA + H(+) [RHEA:16845]
Step 2 of 2: aconitate hydratase (EC 4.2.1.3). Genes: Tmz1t_2007 (C4ZP00)
  citrate = D-threo-isocitrate [RHEA:10336]
Step 2 of 2: aconitate hydratase (EC 4.2.1.3); 2-methylisocitrate dehydratase (EC 4.2.1.99). Genes: Tmz1t_2008 (C4ZP01)
  citrate = D-threo-isocitrate [RHEA:10336]
  (2S,3R)-3-hydroxybutane-1,2,3-tricarboxylate = 2-methyl-cis-aconitate + H2O [RHEA:17941]

Sub-pathway: succinate from succinyl-CoA (ligase route)
Step 1 of 1: succinate--CoA ligase (ADP-forming) (EC 6.2.1.5); succinate--CoA ligase (GDP-forming) (EC 6.2.1.4). Genes: sucC (Tmz1t_0919, C4ZLS4), sucD (Tmz1t_0920, C4ZLS5)
  succinate + ATP + CoA = succinyl-CoA + ADP + phosphate [RHEA:17661]
  GTP + succinate + CoA = succinyl-CoA + GDP + phosphate [RHEA:22120]

Sub-pathway: fumarate from succinate (eukaryal route)
Step 1 of 1: succinate dehydrogenase (EC 1.3.5.1). Genes: Tmz1t_2548 (C4K9S4)
  a quinone + succinate = fumarate + a quinol [RHEA:40523]

Sub-pathway: (S)-malate from fumarate
Step 1 of 1: fumarate hydratase (EC 4.2.1.2). Genes: fumC (Tmz1t_0149, C4ZKY6)
  (S)-malate = fumarate + H2O [RHEA:12460]

Not placed at a step:
Other members. Genes: Tmz1t_2549 (C4K9S5), Tmz1t_0124 (C4ZKW5)

Pathway: tricarboxylic acid cycle (carbohydrate metabolism) in Thauera aminoaromatica.
